CTP biosynthesis via de novo pathway in Thermoanaerobacter brockii subsp. finnii Ako-1

Class: Pyrimidine metabolism. Proteins placed by automatic annotation (unreviewed entries).

Sub-pathway: UDP from UMP (UMPK route)
Step 1 of 1: UMP kinase (EC 2.7.4.22). Genes: pyrH (Thebr_1252, E8UT36)
  UMP + ATP = UDP + ADP [RHEA:24400]

Sub-pathway: CTP from UDP
Step 2 of 2: CTP synthase (glutamine hydrolyzing) (EC 6.3.4.2). Genes: pyrG (Thebr_0153, E8UTQ0)
  UTP + L-glutamine + ATP + H2O = CTP + L-glutamate + ADP + phosphate + 2 H(+) [RHEA:26426]
  L-glutamine + H2O = L-glutamate + NH4(+) [RHEA:15889]
  UTP + NH4(+) + ATP = CTP + ADP + phosphate + 2 H(+) [RHEA:16597]
